IMP biosynthesis via de novo pathway in Helicobacter macacae MIT 99-5501

Class: Purine metabolism. Proteins placed by automatic annotation (unreviewed entries).

Sub-pathway: IMP from 5-formamido-1-(5-phospho-D-ribosyl)imidazole-4-carboxamide
Step 1 of 1: IMP cyclohydrolase (EC 3.5.4.10); phosphoribosylaminoimidazolecarboxamide formyltransferase (EC 2.1.2.3). Genes: purH (HMPREF2086_00078, V8CBJ6)
  IMP + H2O = 5-formamido-1-(5-phospho-D-ribosyl)imidazole-4-carboxamide [RHEA:18445]
  (6R)-10-formyltetrahydrofolate + 5-amino-1-(5-phospho-beta-D-ribosyl)imidazole-4-carboxamide = 5-formamido-1-(5-phospho-D-ribosyl)imidazole-4-carboxamide + (6S)-5,6,7,8-tetrahydrofolate [RHEA:22192]

Sub-pathway: N(1)-(5-phospho-D-ribosyl)glycinamide from 5-phospho-alpha-D-ribose 1-diphosphate
Step 1 of 2: amidophosphoribosyltransferase (EC 2.4.2.14). Genes: purF (HMPREF2086_00751, V8C9I2)
  5-phospho-beta-D-ribosylamine + L-glutamate + diphosphate = 5-phospho-alpha-D-ribose 1-diphosphate + L-glutamine + H2O [RHEA:14905]
Step 2 of 2: phosphoribosylamine--glycine ligase (EC 6.3.4.13). Genes: purD (HMPREF2086_01653, V8C657)
  5-phospho-beta-D-ribosylamine + glycine + ATP = N(1)-(5-phospho-beta-D-ribosyl)glycinamide + ADP + phosphate + H(+) [RHEA:17453]

Sub-pathway: N(2)-formyl-N(1)-(5-phospho-D-ribosyl)glycinamide from N(1)-(5-phospho-D-ribosyl)glycinamide (10-formyl THF route)
Step 1 of 1: phosphoribosylglycinamide formyltransferase 1 (EC 2.1.2.2). Genes: purN (HMPREF2086_00846, V8C9R3)
  N(1)-(5-phospho-beta-D-ribosyl)glycinamide + (6R)-10-formyltetrahydrofolate = N(2)-formyl-N(1)-(5-phospho-beta-D-ribosyl)glycinamide + (6S)-5,6,7,8-tetrahydrofolate + H(+) [RHEA:15053]

Sub-pathway: 5-amino-1-(5-phospho-D-ribosyl)imidazole from N(2)-formyl-N(1)-(5-phospho-D-ribosyl)glycinamide
Step 1 of 2: phosphoribosylformylglycinamidine synthase (EC 6.3.5.3). Genes: purS (HMPREF2086_01680, V8C7Z8), purL (HMPREF2086_00922, V8C9T1)
  N(2)-formyl-N(1)-(5-phospho-beta-D-ribosyl)glycinamide + L-glutamine + ATP + H2O = 2-formamido-N(1)-(5-O-phospho-beta-D-ribosyl)acetamidine + L-glutamate + ADP + phosphate + H(+) [RHEA:17129]
Step 1 of 2: phosphoribosylformylglycinamidine synthase (EC 6.3.5.3); glutaminase (EC 3.5.1.2). Genes: purQ (HMPREF2086_01681, V8C739)
  N(2)-formyl-N(1)-(5-phospho-beta-D-ribosyl)glycinamide + L-glutamine + ATP + H2O = 2-formamido-N(1)-(5-O-phospho-beta-D-ribosyl)acetamidine + L-glutamate + ADP + phosphate + H(+) [RHEA:17129]
  L-glutamine + H2O = L-glutamate + NH4(+) [RHEA:15889]
Step 2 of 2: phosphoribosylformylglycinamidine cyclo-ligase (EC 6.3.3.1). Genes: purM (HMPREF2086_01555, V8C7N1)
  2-formamido-N(1)-(5-O-phospho-beta-D-ribosyl)acetamidine + ATP = 5-amino-1-(5-phospho-beta-D-ribosyl)imidazole + ADP + phosphate + H(+) [RHEA:23032]

Sub-pathway: 5-amino-1-(5-phospho-D-ribosyl)imidazole-4-carboxylate from 5-amino-1-(5-phospho-D-ribosyl)imidazole (N5-CAIR route)
Step 2 of 2: 5-(carboxyamino)imidazole ribonucleotide mutase (EC 5.4.99.18). Genes: purE (HMPREF2086_00825, V8C9J7)
  5-carboxyamino-1-(5-phospho-D-ribosyl)imidazole + H(+) = 5-amino-1-(5-phospho-D-ribosyl)imidazole-4-carboxylate [RHEA:13193]

Sub-pathway: 5-amino-1-(5-phospho-D-ribosyl)imidazole-4-carboxamide from 5-amino-1-(5-phospho-D-ribosyl)imidazole-4-carboxylate
Step 1 of 2: phosphoribosylaminoimidazolesuccinocarboxamide synthase (EC 6.3.2.6). Genes: purC (HMPREF2086_01679, V8C770)
  5-amino-1-(5-phospho-D-ribosyl)imidazole-4-carboxylate + L-aspartate + ATP = (2S)-2-[5-amino-1-(5-phospho-beta-D-ribosyl)imidazole-4-carboxamido]succinate + ADP + phosphate + 2 H(+) [RHEA:22628]
Step 2 of 2: adenylosuccinate lyase (EC 4.3.2.2). Genes: HMPREF2086_01692 (V8C653)
  (2S)-2-[5-amino-1-(5-phospho-beta-D-ribosyl)imidazole-4-carboxamido]succinate = 5-amino-1-(5-phospho-beta-D-ribosyl)imidazole-4-carboxamide + fumarate [RHEA:23920]
  N(6)-(1,2-dicarboxyethyl)-AMP = fumarate + AMP [RHEA:16853]

Sub-pathway: formate from 10-formyl-5,6,7,8-tetrahydrofolate
Step 1 of 1: formyltetrahydrofolate deformylase (EC 3.5.1.10). Genes: purU (HMPREF2086_01590, V8C7R3)
  (6R)-10-formyltetrahydrofolate + H2O = (6S)-5,6,7,8-tetrahydrofolate + formate + H(+) [RHEA:19833]
